EMBL GEMs Arcobacter thereius LMG 24486: Transport, Outer Membrane
Organism: Arcobacter thereius LMG 24486
7 reactions and 1 gene.
The model file names no subsystems; reactions are grouped by the subsystem or pathway that their identifiers have in BiGG, VMH, KEGG or MetaCyc, so a group may be only a fragment of its pathway.

1. Catechol transport via diffusion  extracellular to periplasm
   Catechol [extracellular space] <=> Catechol [periplasm]

2. Fatty acid (dodecanoate) transport via facilitated irreversible diffusion (extracellular to periplasm)
   Dodecanoate (n-C12:0) [extracellular space] => Dodecanoate (n-C12:0) [periplasm]

3. Guanine transport via diffusion (extracellular to periplasm)
   Guanine [extracellular space] <=> Guanine [periplasm]
   Genes: WP_066181491.1

4. KDO(2)-lipid IV A transport via vector (periplasm to extracellular)
   KDO(2)-lipid IV(A) [periplasm] => KDO(2)-lipid IV(A) [extracellular space]

5. Oxalate:Formate antiporter (extracellular to periplasm)
   Oxalate [extracellular space] <=> Oxalate [periplasm]
   Genes: WP_066181491.1

6. Protoheme transport irreversible out via diffusion (periplasm to extracellular)
   Protoheme [periplasm] => Protoheme [extracellular space]

7. Toluene  outer membrane porin transport
   Toluene [extracellular space] <=> Toluene [periplasm]
   Genes: WP_066181491.1